Oxidative phosphorylation in Cognatiluteimonas weifangensis

Class: Energy metabolism. Proteins placed by automatic annotation (unreviewed entries).

Member: cytochrome-c oxidase (EC 7.1.1.9). Genes: ctaD (D0Y53_11760, A0A372DHU6), ccoN (D0Y53_05305, A0A372DP58)
  4 Fe(II)-[cytochrome c] + O2 + 8 H(+)(in) = 4 Fe(III)-[cytochrome c] + 2 H2O + 4 H(+)(out) [RHEA:11436]
Other members. Genes: ccoP (D0Y53_05290, A0A372DP20)
